A KEGG organism pathway
Organism: Sylvia atricapilla (blackcap) (Eukaryotes > Animals > Birds > Passeriformes)
Genes are placed on KEGG's reference pathway by orthology. The organism may not use every step.
Only part of this genome's gene assignments is listed here.

Genes
PIKFYVE (136363450): 1-phosphatidylinositol-3-phosphate 5-kinase [K00921; EC 2.7.1.150]
PPT1 (136371286): palmitoyl-protein thioesterase [K01074; EC 3.1.2.22]
NAGPA (136368063): N-acetylglucosamine-1-phosphodiester alpha-N-acetylglucosaminidase [K01125; EC 3.1.4.45]
GALNS (136366415): N-acetylgalactosamine-6-sulfatase [K01132; EC 3.1.6.4]
ARSA (136361187): arylsulfatase A [K01134; EC 3.1.6.8]
ARSB (136373605): arylsulfatase B [K01135; EC 3.1.6.12]
IDS (136370579): iduronate 2-sulfatase [K01136; EC 3.1.6.13]
GNS (136361300): N-acetylglucosamine-6-sulfatase [K01137; EC 3.1.6.14]
DNASE2B (136364930): deoxyribonuclease II [K01158; EC 3.1.22.1]
GLA (136370515): alpha-galactosidase [K01189; EC 3.2.1.22]
MANBA (136360542): beta-mannosidase [K01192; EC 3.2.1.25]
GUSB (136370056): beta-glucuronidase [K01195; EC 3.2.1.31]
136372958: lysosomal acid glucosylceramidase-like [K01201; EC 3.2.1.45]
GALC (136362954): galactosylceramidase [K01202; EC 3.2.1.46]
NAGA (136361706): alpha-N-acetylgalactosaminidase [K01204; EC 3.2.1.49]
NAGLU (136372085): alpha-N-acetylglucosaminidase [K01205; EC 3.2.1.50]
FUCA2 (136359170): alpha-L-fucosidase [K01206; EC 3.2.1.51]
FUCA1 (136371400): alpha-L-fucosidase [K01206; EC 3.2.1.51]
IDUA (136373884): L-iduronidase [K01217; EC 3.2.1.76]
CTSC (136375655): (RefSeq) dipeptidyl peptidase 1 [K01275; EC 3.4.14.1]
TPP1 (136358247): (RefSeq) tripeptidyl-peptidase 1 isoform X1 [K01279; EC 3.4.14.9]
136371889: mast cell protease 1A-like [K01319; EC 3.4.21.20]
136372262: cathepsin G-like [K01319; EC 3.4.21.20]
136372264: duodenase-1-like [K01319; EC 3.4.21.20]
136372266: cathepsin G-like [K01319; EC 3.4.21.20]
CTSB (136358686): cathepsin B [K01363; EC 3.4.22.1]
CTSL (136374129): procathepsin L [K01365; EC 3.4.22.15]
CTSH (136366873): (RefSeq) pro-cathepsin H [K01366; EC 3.4.22.16]
CTSS (136372915): (RefSeq) cathepsin S [K01368; EC 3.4.22.27]
LGMN (136362874): (RefSeq) LOW QUALITY PROTEIN: legumain [K01369; EC 3.4.22.34]
CTSK (136372936): (RefSeq) cathepsin K [K01371; EC 3.4.22.38]
CTSO (136360431): (RefSeq) cathepsin O [K01374; EC 3.4.22.42]
CTSD (136362427): cathepsin D [K01379; EC 3.4.23.5]
136361332: cathepsin E-like [K01382; EC 3.4.23.34]
CTSE (136371668): (RefSeq) cathepsin E [K01382; EC 3.4.23.34]
AGA (136360368): N4-(beta-N-acetylglucosaminyl)-L-asparaginase [K01444; EC 3.5.1.26]
SGSH (136369433): N-sulfoglucosamine sulfohydrolase [K01565; EC 3.10.1.1]
ATP6V1H (136368671): V-type H+-transporting ATPase subunit H [K02144]
ATP6V1A (136375495): V-type H+-transporting ATPase subunit A [K02145; EC 7.1.2.2]
ATP6V0D1 (136366564): V-type H+-transporting ATPase subunit d [K02146]
ATP6V0D2 (136369857): V-type H+-transporting ATPase subunit d [K02146]
ATP6V1B1 (136359928): V-type H+-transporting ATPase subunit B [K02147]
ATP6V1B2 (136372593): V-type H+-transporting ATPase subunit B [K02147]
ATP6V1C2 (136358782): V-type H+-transporting ATPase subunit C [K02148]
ATP6V1C1 (136370819): V-type H+-transporting ATPase subunit C [K02148]
ATP6V1D (136362657): V-type H+-transporting ATPase subunit D [K02149]
ATP6V1E1 (136361472): V-type H+-transporting ATPase subunit E [K02150]
ATP6V1F (136361201): V-type H+-transporting ATPase subunit F [K02151]
ATP6V1G3 (136365195): V-type H+-transporting ATPase subunit G [K02152]
ATP6V1G1 (136369581): V-type H+-transporting ATPase subunit G [K02152]
ATP6V0E2 (136364135): V-type H+-transporting ATPase subunit e [K02153]
ATP6V0E1 (136367612): V-type H+-transporting ATPase subunit e [K02153]
ATP6V0A4 (136361687): V-type H+-transporting ATPase subunit a [K02154]
TCIRG1 (136362297): V-type H+-transporting ATPase subunit a [K02154]
ATP6V0A2 (136369092): V-type H+-transporting ATPase subunit a [K02154]
ATP6V0A1 (136372083): V-type H+-transporting ATPase subunit a [K02154]
ATP6V0C (136368050): V-type H+-transporting ATPase 16kDa proteolipid subunit [K02155]
ATP6V0B (136364885): V-type H+-transporting ATPase 21kDa proteolipid subunit [K03661]
ATP6AP1 (136360971): V-type H+-transporting ATPase S1 subunit [K03662]
LAMTOR3 (136360553): ragulator complex protein LAMTOR3 [K04370]
CLTA (136374513): clathrin light chain A [K04644]
CLTB (136367558): clathrin light chain B [K04645]
CLTCL1 (136368905): clathrin heavy chain [K04646]
CLTC (136370196): clathrin heavy chain [K04646]
MCOLN2 (136364938): mucolipin 2 [K04993]
CLCN7 (136368126): chloride channel 7 [K05016]
TLR3 (136360015): (RefSeq) toll-like receptor 3 [K05401]
ABCA2 (136369644): ATP-binding cassette, subfamily A (ABC1), member 2 [K05642]
ABCA5 (136369470): ATP-binding cassette, subfamily A (ABC1), member 5 [K05648]
ABCB9 (136369076): ATP-binding cassette, subfamily B (MDR/TAP), member 9 [K05656]
PLA2G15 (136366624): lysophospholipase III [K06129; EC 3.1.1.5]
LAMP1 (136358004): lysosome-associated membrane glycoprotein 1 isoform X1 [K06528]
136373314: LOW QUALITY PROTEIN: lysosome-associated membrane glycoprotein 2-like [K06528]
LAMP2 (136373532): lysosome-associated membrane glycoprotein 2 isoform X1 [K06528]
CD164 (136359003): (RefSeq) sialomucin core protein 24 [K06546]
LAMP3 (136365394): (RefSeq) lysosome-associated membrane glycoprotein 3 [K06562]
IGF2R (136359112): (RefSeq) cation-independent mannose-6-phosphate receptor [K06564]
MTOR (136370769): serine/threonine-protein kinase mTOR [K07203; EC 2.7.11.1]
RPTOR (136369438): regulatory-associated protein of mTOR isoform X1 [K07204]
RAB7A (136365952): ras-related protein Rab-7a [K07897; EC 3.6.5.2]
136360974: ADP-ribosylation factor-like protein 8 [K07955]
ARL8B (136366230): ADP-ribosylation factor-like protein 8 [K07955]
ARL8A (136371729): ADP-ribosylation factor-like protein 8 [K07955]
SLC2A6 (136369783): MFS transporter, SP family, solute carrier family 2 (facilitated glucose transporter), member 6 [K08144]
GNPTAB (136361780): UDP-N-acetylglucosamine-lysosomal-enzyme [K08239; EC 2.7.8.17]
MLST8 (136368010): target of rapamycin complex subunit LST8 [K08266]
BLOC1S4 (136366710): biogenesis of lysosome-related organelles complex 1 subunit 4 [K08366]
STX17 (136366623): syntaxin-17 [K08491]
SNAP29 (136368906): synaptosomal-associated protein 29 [K08509]
VAMP8 (136372470): vesicle-associated membrane protein 8 isoform X1 [K08512]
VAMP7 (136370454): vesicle-associated membrane protein 7 [K08515]
CTSZ (136368595): (RefSeq) cathepsin Z [K08568; EC 3.4.18.1]
MITF (136366255): microphthalmia-associated transcription factor [K09455]
GNPTG (136368224): N-acetylglucosamine-1-phosphate transferase, gamma subunit [K10087]
M6PR (136375608): cation-dependent mannose-6-phosphate receptor [K10089]
HGSNAT (136360496): heparan-alpha-glucosaminide N-acetyltransferase [K10532; EC 2.3.1.78]
TELO2 (136368237): telomere length regulation protein [K11137]
AP2A2 (136362443): AP-2 complex subunit alpha [K11824]
AP2B1 (136370044): AP-2 complex subunit beta-1 [K11825]
AP2M1 (136365424): AP-2 complex subunit mu-1 [K11826]
SLC17A5 (136358888): MFS transporter, ACS family, solute carrier family 17 (sodium-dependent inorganic phosphate cotransporter), member 5 [K12301]
ENTPD4 (136372431): ectonucleoside triphosphate diphosphohydrolase 4 [K12305; EC 3.6.1.6]
MFSD8 (136360701): MFS transporter, DHA1 family, ceroid-lipofuscinosis neuronal protein 7 [K12307]
GLB1 (136362536): beta-galactosidase [K12309; EC 3.2.1.23]
CTBS (136364935): di-N-acetylchitobiase [K12310; EC 3.2.1.-]
136367896: lysosomal alpha-glucosidase [K12316; EC 3.2.1.20]
GAA (136369434): lysosomal alpha-glucosidase [K12316; EC 3.2.1.20]
SLC11A1 (136363609): natural resistance-associated macrophage protein 1 [K12347]
ASAH1 (136360032): (RefSeq) acid ceramidase [K12348; EC 3.5.1.23]
SMPD1 (136358246): sphingomyelin phosphodiesterase [K12350; EC 3.1.4.12]
CLN6 (136366893): ceroid-lipofuscinosis neuronal protein 6 [K12359]
CLN8 (136358831): ceroid-lipofuscinosis neuronal protein 8 [K12360]
HEXA (136367178): hexosaminidase [K12373; EC 3.2.1.52]
HEXB (136373970): hexosaminidase [K12373; EC 3.2.1.52]
ARSG (136369496): arylsulfatase G [K12381; EC 3.1.6.-]
PSAP (136364430): saposin [K12382]
136364586: saposin [K12382]
GM2A (136367504): ganglioside GM2 activator [K12383]
SCARB2 (136360756): lysosome membrane protein 2 [K12384]
CTNS (136370167): cystinosin [K12386]
LAPTM4A (136358754): lysosomal-associated transmembrane protein [K12387]
LAPTM4B (136370581): lysosomal-associated transmembrane protein [K12387]
LAPTM5 (136371401): lysosomal-associated transmembrane protein [K12387]
CLN5 (136357821): ceroid-lipofuscinosis neuronal protein 5 [K12390]
AP1G1 (136366362): AP-1 complex subunit gamma-1 [K12391]
AP1B1 (136368777): AP-1 complex subunit beta-1 [K12392]
AP1M1 (136371804): AP-1 complex subunit mu [K12393]
AP1M2 (136375062): AP-1 complex subunit mu [K12393]
AP1S2 (136358077): AP-1 complex subunit sigma 1/2 [K12394]
AP1S3 (136365638): AP-1 complex subunit sigma-3 [K12395]
AP3D1 (136372032): AP-3 complex subunit delta [K12396]
AP3B2 (136367172): AP-3 complex subunit beta [K12397]
AP3B1 (136374602): AP-3 complex subunit beta [K12397]
AP3M1 (136364268): AP-3 complex subunit mu [K12398]
AP3M2 (136372643): AP-3 complex subunit mu [K12398]
AP3S2 (136366865): AP-3 complex subunit sigma [K12399]
AP3S1 (136374079): AP-3 complex subunit sigma [K12399]
AP4E1 (136367065): AP-4 complex subunit epsilon-1 [K12400]
AP4B1 (136371624): AP-4 complex subunit beta-1 [K12401]
AP4S1 (136363070): AP-4 complex subunit sigma-1 [K12403]
GGA1 (136361906): ADP-ribosylation factor-binding protein GGA [K12404]
GGA2 (136368040): ADP-ribosylation factor-binding protein GGA [K12404]
GGA3 (136369258): ADP-ribosylation factor-binding protein GGA [K12404]
CTSA (136368463): (RefSeq) lysosomal protective protein [K13289; EC 3.4.16.5]
NPC2 (136363013): Niemann-Pick C2 protein [K13443]
SUMF1 (136366232): formylglycine-generating enzyme [K13444; EC 1.8.3.7]
136362196: two pore calcium channel protein 2 [K14077]
136367506: solute carrier family 36 (proton-coupled amino acid transporter) [K14209]
SLC36A4 (136375665): solute carrier family 36 (proton-coupled amino acid transporter) [K14209]
ACP2 (136362513): lysosomal acid phosphatase [K14410; EC 3.1.3.2]
SLC15A4 (136369110): solute carrier family 15 (peptide/histidine transporter), member 3/4 [K14638]
SLC38A9 (136373960): solute carrier family 38 (sodium-coupled neutral amino acid transporter), member 9 [K14995]
SLC29A1 (136359394): solute carrier family 29 (equilibrative nucleoside transporter), member 1/2/3 [K15014]
SLC29A3 (136364434): solute carrier family 29 (equilibrative nucleoside transporter), member 1/2/3 [K15014]
TFEB (136371436): transcription factor EB [K15590]
136370464: Ras-related GTP-binding protein A/B [K16185]
RRAGD (136358945): ras-related GTP-binding protein D [K16186]
RRAGC (136371340): ras-related GTP-binding protein C [K16186]
BLOC1S2 (136364216): biogenesis of lysosome-related organelles complex 1 subunit 2 [K16750]
TPCN1 (136368881): two pore calcium channel protein 1 [K16896]
VPS26A (136364416): vacuolar protein sorting-associated protein 26A/B [K18466]
VPS26B (136370991): vacuolar protein sorting-associated protein 26A/B [K18466]
VPS29 (136369041): vacuolar protein sorting-associated protein 29 [K18467]
VPS35 (136366670): vacuolar protein sorting-associated protein 35 [K18468]
AP5Z1 (136367920): AP-5 complex subunit zeta-1 [K19025]
SPG11 (136366880): spatacsin [K19026]
ZFYVE26 (136362651): zinc finger FYVE domain-containing protein 26 [K19027]
VPS13C (136367140): vacuolar protein sorting-associated protein 13A/C [K19525]
VPS13A (136373988): vacuolar protein sorting-associated protein 13A/C [K19525]
OSBPL1A (136368028): oxysterol-binding protein-related protein 1/2 [K20174]
OSBPL2 (136368577): oxysterol-binding protein-related protein 1/2 [K20174]
VPS11 (136371057): LOW QUALITY PROTEIN: vacuolar protein sorting-associated protein 11 homolog [K20179]
VPS16 (136360344): vacuolar protein sorting-associated protein 16 homolog [K20180]
VPS18 (136362549): vacuolar protein sorting-associated protein 18 homolog isoform X1 [K20181]
VPS33A (136369046): vacuolar protein sorting-associated protein 33A isoform X1 [K20182]
VPS39 (136362580): vam6/Vps39-like protein [K20183]
VPS41 (136363618): vacuolar protein sorting-associated protein 41 homolog isoform X1 [K20184]
BLOC1S6 (136367043): biogenesis of lysosome-related organelles complex 1 subunit 6 [K20188]
DTNBP1 (136364354): dysbindin [K20189]
LAMTOR1 (136375228): ragulator complex protein LAMTOR1 [K20397]
LAMTOR2 (136373060): ragulator complex protein LAMTOR2 [K20398]
LAMTOR4 (136374913): ragulator complex protein LAMTOR4 [K20399]
136368555: DEP domain-containing mTOR-interacting protein [K20402]
DEPTOR (136371313): DEP domain-containing mTOR-interacting protein isoform X1 [K20402]
TTI1 (136368474): TELO2-interacting protein 1 [K20403]
OSBP (136362110): oxysterol-binding protein 1 [K20456]
OSBPL3 (136361158): oxysterol-binding protein-related protein 3/6/7 [K20463]
OSBPL6 (136363462): oxysterol-binding protein-related protein 3/6/7 [K20463]
OSBPL7 (136375109): oxysterol-binding protein-related protein 3/6/7 [K20463]
OSBPL5 (136362411): oxysterol-binding protein-related protein 5 [K20464]
KXD1 (136371896): KxDL motif-containing protein 1 [K20818]
BORCS5 (136361478): BLOC-1 related complex subunit 5 [K20819]
BORCS6 (136359797): BLOC-1 related complex subunit 6 [K20820]
BORCS7 (136364058): BLOC-1 related complex subunit 7 [K20821]
SLC11A2 (136372816): natural resistance-associated macrophage protein 2 [K21398]
FIG4 (136359014): phosphatidylinositol 3,5-bisphosphate 5-phosphatase [K22913; EC 3.1.3.-]
PLEKHM1 (136372191): pleckstrin homology domain-containing family M member 1 isoform X1 [K23282]
OSTM1 (136358990): osteopetrosis-associated transmembrane protein 1 (chloride channel 7 beta subunit) [K23863]
DMXL2 (136367062): rabconnectin-3a [K24155]
DMXL1 (136373585): rabconnectin-3a [K24155]
ROGDI (136368248): protein rogdi [K24628]
WDR7 (136374108): rabconnectin-3b [K24738]
TMEM175 (136373515): TMEM175 potassium channel family protein [K24915]
NCOA7 (136359068): nuclear receptor coactivator 7 [K25442]
GPR155 (136363491): lysosomal cholesterol signaling protein [K28455]

The pathway described above: Lysosome - Sylvia atricapilla (blackcap)
KEGG pathway sati04142
Class: Cellular Processes > Transport and catabolism
